Galactose metabolism in Gelidibacter algens ACAM 536
Subsystem of EMBL GEMs Gelidibacter algens ACAM 536, a genome-scale metabolic model of Gelidibacter algens ACAM 536. It holds 3 reactions and 1 gene.
The model file names no subsystems; reactions are grouped by the subsystem or pathway that their identifiers have in BiGG, VMH, KEGG or MetaCyc, so a group may be only a fragment of its pathway.

1. Galactose 1 phosphate uridylyltransferase, EC 2.7.7.64
   Alpha-D-Galactose 1-phosphate + H+ + UTP <-> Diphosphate + UDPgalactose  (cytosol)
   Genes: WP_066430244.1

2. Beta-glucuronidase (tryptophanyl)
   H2O + Tryptophanyl-beta-D-glucuronide -> D-Glucuronate + H+ + L-Tryptophan  (cytosol)

3. Glucuronosyltransferase (tryptophanyl)
   L-Tryptophan + UDP-D-glucuronate <-> UDP + Tryptophanyl-beta-D-glucuronide  (cytosol)